Organism: Campylobacter mucosalis CCUG 21559. Proteins placed by automatic annotation (unreviewed entries).

Sub-pathway: dimethylallyl diphosphate from (2E)-4-hydroxy-3-methylbutenyl diphosphate
Step 1 of 1: 4-hydroxy-3-methylbut-2-enyl diphosphate reductase (EC 1.17.7.4). Genes: ispH (CMUC_1620, A0A6G5QI76)
  dimethylallyl diphosphate + 2 oxidized [2Fe-2S]-[ferredoxin] + H2O = (2E)-4-hydroxy-3-methylbut-2-enyl diphosphate + 2 reduced [2Fe-2S]-[ferredoxin] + 2 H(+) [RHEA:24825]
  isopentenyl diphosphate + 2 oxidized [2Fe-2S]-[ferredoxin] + H2O = (2E)-4-hydroxy-3-methylbut-2-enyl diphosphate + 2 reduced [2Fe-2S]-[ferredoxin] + 2 H(+) [RHEA:24488]

Pathway: dimethylallyl diphosphate biosynthesis (isoprenoid biosynthesis) in Campylobacter mucosalis CCUG 21559.
